Nucleotide excision repair - Staphylococcus aureus subsp. aureus Newman
KEGG pathway sae03420
Organism: Staphylococcus aureus subsp. aureus Newman (Prokaryotes > Bacteria > Bacilli > Staphylococcus)
Genes are placed on KEGG's reference pathway by orthology. The organism may not use every step.
Class: Genetic Information Processing > Replication and repair

## Genes
- mfd (NWMN_0466): transcription-repair coupling factor [K03723; EC 5.6.2.4]
- uvrA (NWMN_0727): excinuclease ABC subunit A [K03701]
- uvrB (NWMN_0726): excinuclease ABC subunit B [K03702]
- uvrC (NWMN_1058): uvr ABC system protein, C subunit [K03703]
- pcrA (NWMN_1843): ATP-dependent DNA helicase [K03657; EC 5.6.2.4]
- polA (NWMN_1583): DNA polymerase I [K02335; EC 2.7.7.7]
- lig (NWMN_1842): DNA ligase, NAD-dependent [K01972; EC 6.5.1.2]
